EMBL GEMs Nocardia takedensis NBRC 100417: Valine, leucine and isoleucine degradation
Organism: Nocardia takedensis NBRC 100417
4 reactions and 4 genes.
The model file names no subsystems; reactions are grouped by the subsystem or pathway that their identifiers have in BiGG, VMH, KEGG or MetaCyc, so a group may be only a fragment of its pathway.

- H2O + 2-Methylprop-2-enoyl-CoA → (S)-3-Hydroxyisobutyryl-CoA in the cytosol. 3-hydroxyacyl-CoA dehydratase (3-hydroxyisobutyryl-CoA) (mitochondria) (EC 4.2.1.17), no gene assigned.
- H2O + Trans-2-Methylbut-2-enoyl-CoA ⇌ (S)-3-Hydroxy-2-methylbutyryl-CoA in the cytosol. 2 Methylprop 2 enoyl CoA  2 Methylbut 2 enoyl CoA (EC 4.2.1.17), encoded by WP_040703939.1 or WP_040708973.1.
- Nicotinamide adenine dinucleotide + (S)-3-Hydroxy-2-methylbutyryl-CoA ⇌ H+ + Nicotinamide adenine dinucleotide - reduced + 2-Methyl-3-acetoacetyl-CoA in the cytosol. 3 hydroxyacyl CoA dehydrogenase  2 Methylacetoacetyl CoA (EC 1.1.1.35), no gene assigned.
- Coenzyme A + 2-Methyl-3-acetoacetyl-CoA → Acetyl-CoA + Propanoyl-CoA in the cytosol. 2-Methylacetyl-CoA thiolase (EC 2.3.1.9), encoded by WP_040709812.1 or WP_040711316.1.